L-isoleucine biosynthesis in Endobacter medicaginis

Class: Amino-acid biosynthesis. Proteins placed by automatic annotation (unreviewed entries).

Sub-pathway: L-isoleucine from 2-oxobutanoate
Step 1 of 4: acetolactate synthase (EC 2.2.1.6). Genes: FHR90_000884 (A0A839UTF8), FHR90_000883 (A0A839UWM5)
  2 pyruvate + H(+) = (2S)-2-acetolactate + CO2 [RHEA:25249]
Step 2 of 4: ketol-acid reductoisomerase (NADP(+)) (EC 1.1.1.86); ketol-acid reductoisomerase [NAD(P)(+)] (EC 1.1.1.383). Genes: ilvC (FHR90_000885, A0A839UTE1)
  (2R)-2,3-dihydroxy-3-methylbutanoate + NADP(+) = (2S)-2-acetolactate + NADPH + H(+) [RHEA:22068]
  (2R,3R)-2,3-dihydroxy-3-methylpentanoate + NADP(+) = (S)-2-ethyl-2-hydroxy-3-oxobutanoate + NADPH + H(+) [RHEA:13493]
Step 3 of 4: dihydroxy-acid dehydratase (EC 4.2.1.9). Genes: ilvD (FHR90_000341, A0A850NHX7)
  (2R)-2,3-dihydroxy-3-methylbutanoate = 3-methyl-2-oxobutanoate + H2O [RHEA:24809]
  (2R,3R)-2,3-dihydroxy-3-methylpentanoate = (S)-3-methyl-2-oxopentanoate + H2O [RHEA:27694]
Step 4 of 4: branched-chain-amino-acid transaminase (EC 2.6.1.42). Genes: ilvE (FHR90_001290, A0A839UUK0)
  L-isoleucine + 2-oxoglutarate = (S)-3-methyl-2-oxopentanoate + L-glutamate [RHEA:24801]
  L-valine + 2-oxoglutarate = 3-methyl-2-oxobutanoate + L-glutamate [RHEA:24813]
  L-leucine + 2-oxoglutarate = 4-methyl-2-oxopentanoate + L-glutamate [RHEA:18321]
